Organism: Dehalogenimonas etheniformans GP, genome GCF_014672715.2 (Chloroflexota); 2 of 12 orthologous groups of one pathway present.

- RlmN, 23S rRNA A2503 and tRNA A37 adenine C2-methylase RlmN (COG0820; EC 2.1.1.192): HX448_RS04185 (WP_226846853.1, 356 aa), HX448_RS07325 (WP_162485998.1, 368 aa)
  (1) adenosine(2503) in 23S rRNA + 2 reduced [2Fe-2S]-[ferredoxin] + 2 S-adenosyl-L-methionine = 2-methyladenosine(2503) in 23S rRNA + 5'-deoxyadenosine + L-methionine + 2 oxidized [2Fe-2S]-[ferredoxin] + S-adenosyl-L-homocysteine. (2) adenosine(37) in tRNA + 2 reduced [2Fe-2S]-[ferredoxin] + 2 S-adenosyl-L-methionine = 2-methyladenosine(37) in tRNA + 5'-deoxyadenosine + L-methionine + 2 oxidized [2Fe-2S]-[ferredoxin] + S-adenosyl-L-homocysteine
- RluA, 23S rRNA- or tRNA-specific pseudouridine synthase RluA (COG0564; EC 5.4.99.28;EC 5.4.99.29): HX448_RS00915 (WP_102331238.1, 300 aa)
  uridine(32) in tRNA = pseudouridine(32) in tRNA; uridine(746) in 23S rRNA = pseudouridine(746) in 23S rRNA
Not found in this genome: RlmE (COG0293), RlmF (COG3129), RlmH (COG1576), RlmJ (COG2961), RlmK (COG1092), RlmL (COG0116), RlmM (COG2933), RlhA (COG0826), MrnC (COG1939), YhaM (COG3481)

Pathway or system: 23S rRNA modification.
